Organism: Marchantia polymorpha
Source: MapMan bin assignment (MapMan store resource 538)

Endoribonuclease (1):
mapoly0111s0056

Exoribonuclease (1):
mapoly0037s0113

Endoribonuclease (2):
mapoly0014s0058, mapoly0016s0172

Phosphorolytic exoribonuclease (2):
mapoly0003s0246, mapoly0041s0034

Endoribonuclease (1):
mapoly0025s0013

MapMan bin: RNA processing > organelle machinery > RNA homeostasis > ribonuclease activities
Identifier: 16.6.3.1
Parent bin: RNA processing > organelle machinery > RNA homeostasis
Child terms with annotated genes: RNA processing > organelle machinery > RNA homeostasis > ribonuclease activities > endoribonuclease (RNase E) (1); RNA processing > organelle machinery > RNA homeostasis > ribonuclease activities > exoribonuclease (RNase J) (1); RNA processing > organelle machinery > RNA homeostasis > ribonuclease activities > endoribonuclease (CSP41) (2); RNA processing > organelle machinery > RNA homeostasis > ribonuclease activities > phosphorolytic exoribonuclease (PNP) (2); RNA processing > organelle machinery > RNA homeostasis > ribonuclease activities > endoribonuclease (MNU) (1)
